A KEGG organism pathway
Organism: Phascolarctos cinereus (koala) (Eukaryotes > Animals > Mammals > other Metatheria)
The steps and any description are KEGG's general ones. This genome's genes are matched to them by orthology.

Interactions and regulation (reference wiring, genes placed by orthology)
Key: -> activation, -| inhibition, => induced expression, =| repressed expression, --- binding, -+- dissociation, ..> indirect effect, -/- lost interaction, ... state change.
Retinoate/9-cis-Retinoic acid -/- the complex of RARB + RXRA/RXRB/RXRG
the complex of RASSF1 + RASSF5 -/- STK4
110201193 [CDKN2A] -/- the complex of CDK4/CDK6 + CCND1
the complex of CDK4/CDK6 + CCND1 phosphorylates RB1
KRAS -> RASSF1; PIK3CD group (PIK3CD, PIK3CA, PIK3CB, PIK3R3, PIK3R1, PIK3R2); BRAF/RAF1/ARAF
RASSF1 --- RASSF5
RASSF1 -/- CCND1
PIK3CD group -> Phosphatidylinositol-3,4,5-trisphosphate
Phosphatidylinositol-3,4,5-trisphosphate -> AKT2/AKT1/AKT3; PDPK1
PDPK1 -> AKT2/AKT1/AKT3 (phosphorylation)
AKT2/AKT1/AKT3 -| BAD; CASP9; FOXO3 (phosphorylation)
BRAF/RAF1/ARAF -> MAP2K1/MAP2K2 (phosphorylation)
MAP2K1/MAP2K2 -> MAPK1/MAPK3 (phosphorylation)
MAPK1/MAPK3 => CCND1
E2F1/E2F2/E2F3 -+- RB1
EGF -> EGFR; ERBB2
ERBB2 -> GRB2; PIK3CD/PIK3CA/PIK3CB
ERBB2 -> PLCG1/PLCG2 (phosphorylation)
GRB2 -> SOS1/SOS2
SOS1/SOS2 -> HRAS group (HRAS, KRAS, NRAS, 110202309 [NRAS], 110203410 [NRAS], 110203411 [NRAS])
HRAS group -> BRAF/RAF1/ARAF
PLCG1/PLCG2 -> Calcium cation; Diacylglycerol
Diacylglycerol -> PRKCA/PRKCB/PRKCG
PRKCA/PRKCB/PRKCG -> BRAF/RAF1/ARAF
Calcium cation -> PRKCA/PRKCB/PRKCG
PIK3CD/PIK3CA/PIK3CB -> Phosphatidylinositol-3,4,5-trisphosphate
EGFR -> GRB2; PIK3CD/PIK3CA/PIK3CB
EGFR -> PLCG1/PLCG2 (phosphorylation)
TGFA -> EGFR; ERBB2
HGF -> MET
MET -> GRB2; PIK3CD/PIK3CA/PIK3CB
TP53 -/- CDKN1A; GADD45G/GADD45A/GADD45B; BAX; BAK1; DDB2; POLK
EML4/ALK -> PIK3CD/PIK3CA/PIK3CB; JAK3
EML4/ALK -> HRAS group (indirect effect)
JAK3 -> STAT3/STAT5B/110198414 [STAT5A] (phosphorylation)
KIF5C group (KIF5C, KIF5A, KIF5B, RET) is linked to HRAS group (relation type not given)

Genes
KRAS (110193352): GTPase KRas isoform X1 [K07827]
TP53 (110194271): cellular tumor antigen p53 [K04451]
BAD (110195467): bcl2-associated agonist of cell death isoform X1 [K02158]
GADD45G (110195907): growth arrest and DNA damage-inducible protein GADD45 gamma [K04402]
CCND1 (110197171): G1/S-specific cyclin-D1 [K04503]
RARB (110197316): retinoic acid receptor beta isoform X1 [K08528]
MAP2K2 (110197417): dual specificity mitogen-activated protein kinase kinase 2 [K04369; EC 2.7.12.2]
STAT3 (110198372): signal transducer and activator of transcription 3 isoform X1 [K04692]
STAT5B (110198412): signal transducer and activator of transcription 5B isoform X1 [K11224]
110198414: LOW QUALITY PROTEIN: signal transducer and activator of transcription 5A-like [K11223]
CASP9 (110198824): caspase-9 [K04399; EC 3.4.22.62]
RXRB (110199336): retinoic acid receptor RXR-beta isoform X1 [K08525]
PIK3CD (110199476): phosphatidylinositol 4,5-bisphosphate 3-kinase catalytic subunit delta isoform [K00922; EC 2.7.1.153]
ARAF (110201017): LOW QUALITY PROTEIN: serine/threonine-protein kinase A-Raf [K08845; EC 2.7.11.1]
110201193: cyclin-dependent kinase inhibitor 2A [K06621]
SOS1 (110201388): LOW QUALITY PROTEIN: son of sevenless homolog 1 [K03099]
FHIT (110201683): bis(5'-adenosyl)-triphosphatase isoform X1 [K01522; EC 3.6.1.29]
110202309: GTPase HRas-like [K07828]
AKT2 (110202713): RAC-beta serine/threonine-protein kinase [K04456; EC 2.7.11.1]
MET (110202946): hepatocyte growth factor receptor [K05099; EC 2.7.10.1]
HRAS (110202954): GTPase HRas isoform X1 [K02833]
AKT1 (110203042): LOW QUALITY PROTEIN: RAC-alpha serine/threonine-protein kinase [K04456; EC 2.7.11.1]
110203410: GTPase NRas-like [K07828]
110203411: GTPase HRas-like [K07828]
PIK3CA (110204454): phosphatidylinositol 4,5-bisphosphate 3-kinase catalytic subunit alpha isoform [K00922; EC 2.7.1.153]
RAF1 (110204892): RAF proto-oncogene serine/threonine-protein kinase isoform X1 [K04366; EC 2.7.11.1]
EGFR (110204990): epidermal growth factor receptor isoform X1 [K04361; EC 2.7.10.1]
RXRA (110205364): retinoic acid receptor RXR-alpha isoform X1 [K08524]
AKT3 (110205475): RAC-gamma serine/threonine-protein kinase isoform X1 [K04456; EC 2.7.11.1]
MAP2K1 (110205943): dual specificity mitogen-activated protein kinase kinase 1 [K04368; EC 2.7.12.2]
E2F2 (110206051): transcription factor E2F2 isoform X1 [K09389]
ALK (110206438): LOW QUALITY PROTEIN: ALK tyrosine kinase receptor [K05119; EC 2.7.10.1]
STK4 (110206589): serine/threonine-protein kinase 4 isoform X1 [K04411]
HGF (110206952): hepatocyte growth factor isoform X1 [K05460]
KIF5C (110207171): kinesin heavy chain [K10396; EC 5.6.1.3]
TGFA (110207627): protransforming growth factor alpha isoform X1 [K08774]
PIK3CB (110208219): phosphatidylinositol 4,5-bisphosphate 3-kinase catalytic subunit beta isoform isoform X1 [K00922; EC 2.7.1.153]
E2F3 (110208713): transcription factor E2F3 isoform X1 [K06620]
CDK6 (110209152): cyclin-dependent kinase 6 isoform X1 [K02091; EC 2.7.11.22]
PIK3R3 (110209293): phosphatidylinositol 3-kinase regulatory subunit gamma [K02649]
RXRG (110209882): retinoic acid receptor RXR-gamma isoform X1 [K08526]
KIF5A (110210979): LOW QUALITY PROTEIN: kinesin heavy chain [K10396; EC 5.6.1.3]
CDK4 (110210989): cyclin-dependent kinase 4 [K02089; EC 2.7.11.22]
KIF5B (110211255): kinesin-1 heavy chain isoform X1 [K10396; EC 5.6.1.3]
SOS2 (110211774): son of sevenless homolog 2 [K03099]
PLCG2 (110212621): 1-phosphatidylinositol 4,5-bisphosphate phosphodiesterase gamma-2 [K05859; EC 3.1.4.11]
GADD45A (110212964): growth arrest and DNA damage-inducible protein GADD45 alpha [K04402]
RB1 (110213446): retinoblastoma-associated protein isoform X1 [K06618]
PRKCB (110214622): protein kinase C beta type isoform X1 [K19662; EC 2.7.11.13]
MAPK1 (110215167): LOW QUALITY PROTEIN: mitogen-activated protein kinase 1 [K04371; EC 2.7.11.24]
ERBB2 (110215729): LOW QUALITY PROTEIN: receptor tyrosine-protein kinase erbB-2 [K05083; EC 2.7.10.1]
BRAF (110216339): serine/threonine-protein kinase B-raf isoform X1 [K04365; EC 2.7.11.1]
PIK3R1 (110216530): phosphatidylinositol 3-kinase regulatory subunit alpha isoform X1 [K02649]
POLK (110216585): DNA polymerase kappa isoform X1 [K03511; EC 2.7.7.7]
PLCG1 (110216705): 1-phosphatidylinositol 4,5-bisphosphate phosphodiesterase gamma-1 isoform X1 [K01116; EC 3.1.4.11]
E2F1 (110216806): transcription factor E2F1 [K17454]
RASSF1 (110217123): ras association domain-containing protein 1 isoform X1 [K09850]
CDKN1A (110217257): cyclin-dependent kinase inhibitor 1 isoform X1 [K06625]
BAK1 (110217311): bcl-2 homologous antagonist/killer [K14021]
PRKCA (110218307): protein kinase C alpha type [K02677; EC 2.7.11.13]
EML4 (110218476): echinoderm microtubule-associated protein-like 4 isoform X1 [K15420]
EGF (110218605): pro-epidermal growth factor isoform X1 [K04357]
NRAS (110219182): GTPase NRas [K07828]
GRB2 (110219266): growth factor receptor-bound protein 2 [K04364]
RASSF5 (110219544): ras association domain-containing protein 5 [K08015]
BAX (110219776): apoptosis regulator BAX [K02159]
PRKCG (110220182): LOW QUALITY PROTEIN: protein kinase C gamma type [K19663; EC 2.7.11.13]
RET (110221483): proto-oncogene tyrosine-protein kinase receptor Ret isoform X1 [K05126; EC 2.7.10.1]
MAPK3 (110221918): mitogen-activated protein kinase 3 [K04371; EC 2.7.11.24]
PDPK1 (110221981): 3-phosphoinositide-dependent protein kinase 1 isoform X1 [K06276; EC 2.7.11.1]
FOXO3 (110222927): forkhead box protein O3 [K09408]
JAK3 (110223345): tyrosine-protein kinase JAK3 [K11218; EC 2.7.10.2]
PIK3R2 (110223395): phosphatidylinositol 3-kinase regulatory subunit beta [K02649]
GADD45B (110223449): growth arrest and DNA damage-inducible protein GADD45 beta [K04402]
DDB2 (110223919): LOW QUALITY PROTEIN: DNA damage-binding protein 2 [K10140]

Compounds on the reference map, across all species
Calcium cation; Diacylglycerol; Retinoate; D-myo-Inositol 1,4,5-trisphosphate; Phosphatidylinositol-3,4,5-trisphosphate; 9-cis-Retinoic acid

The pathway described above: Non-small cell lung cancer - Phascolarctos cinereus (koala)
KEGG pathway pcw05223
Class: Human Diseases > Cancer: specific types

Lung cancer is a leading cause of cancer death among men and women in industrialized countries. Non-small-cell lung cancer (NSCLC) accounts for approximately 85% of lung cancer and represents a heterogeneous group of cancers, consisting mainly of squamous cell (SCC), adeno (AC) and large-cell carcinoma. Molecular mechanisms altered in NSCLC include activation of oncogenes, such as K-RAS, EGFR and EML4-ALK, and inactivation of tumorsuppressor genes, such as p53, p16INK4a, RAR-beta, and RASSF1. Point mutations within the K-RAS gene inactivate GTPase activity and the p21-RAS protein continuously transmits growth signals to the nucleus. Mutations or overexpression of EGFR leads to a proliferative advantage. EML4-ALK fusion leads to constitutive ALK activation, which causes cell proliferation, invasion, and inhibition of apoptosis. Inactivating mutation of p53 can lead to more rapid proliferation and reduced apoptosis. The protein encoded by the p16INK4a inhibits formation of CDK-cyclin-D complexes by competitive binding of CDK4 and CDK6. Loss of p16INK4a expression is a common feature of NSCLC. RAR-beta is a nuclear receptor that bears vitamin-A-dependent transcriptional activity. RASSF1A is able to form heterodimers with Nore-1, an RAS effector.Therefore loss of RASSF1A might shift the balance of RAS activity towards a growth-promoting effect.

Diseases
Non-small cell lung cancer (H00014)

Related pathways
MAPK signaling pathway; ErbB signaling pathway; Ras signaling pathway; Calcium signaling pathway; Cell cycle; p53 signaling pathway; PI3K-Akt signaling pathway
